Myo-inositol biosynthesis in Xylaria multiplex

Class: Polyol metabolism. Proteins placed by automatic annotation (unreviewed entries).

Sub-pathway: myo-inositol from D-glucose 6-phosphate
Step 1 of 2: inositol-3-phosphate synthase (EC 5.5.1.4). Genes: GQX73_g3326 (A0A7C8MSF6)
  D-glucose 6-phosphate = 1D-myo-inositol 3-phosphate [RHEA:10716]
Step 2 of 2: inositol-phosphate phosphatase (EC 3.1.3.25). Genes: GQX73_g3938 (A0A7C8IQG0)
  a myo-inositol phosphate + H2O = myo-inositol + phosphate [RHEA:24056]
